Glycerophospholipid metabolism in Sulfurovum riftiae 1812E
Subsystem of EMBL GEMs Sulfurovum riftiae 1812E, a genome-scale metabolic model of Sulfurovum riftiae 1812E. It holds 112 reactions and 14 genes.
The model file names no subsystems; reactions are grouped by the subsystem or pathway that their identifiers have in BiGG, VMH, KEGG or MetaCyc, so a group may be only a fragment of its pathway.

- Dodecanoyl-ACP (n-C12:0ACP) + H+ + Phosphate => Acyl carrier protein + Dodecanoly-phosphate (n-C12:0) in the cytosol. Acyl-(acyl carrier protein):phosphate acyltransferase (C12:0), encoded by WP_067331308.1.
- Dodecanoly-phosphate (n-C12:0) + Glycerol 3-phosphate => 1-dodecanoyl-sn-glycerol 3-phosphate + H+ + Phosphate in the cytosol. Acyl-phosphate:glycerol-3-phosphate acyltransferase (C12:0), encoded by WP_067331248.1.
- 1-dodecanoyl-sn-glycerol 3-phosphate + Dodecanoyl-ACP (n-C12:0ACP) => Acyl carrier protein + 1,2-didodecanoyl-sn-glycerol 3-phosphate in the cytosol. 1-tetradecanoyl-sn-glycerol 3-phosphate O-acyltransferase (n-C12:0) (EC 2.3.1.51), no gene assigned.
- CTP + H+ + 1,2-didodecanoyl-sn-glycerol 3-phosphate => CDP-1,2-didodecanoylglycerol + Diphosphate in the cytosol. CDP-diacylglycerol synthetase (n-C12:0) (EC 2.7.7.41), encoded by WP_067331240.1.
- CDP-1,2-didodecanoylglycerol + Glycerol 3-phosphate => CMP + H+ + Phosphatidylglycerophosphate (didodecanoyl, n-C12:0) in the cytosol. Phosphatidylglycerol synthase (n-C12:0) (EC 2.7.8.5), encoded by WP_067329566.1 or WP_067331005.1.
- H2O + Phosphatidylglycerophosphate (didodecanoyl, n-C12:0) => Phosphatidylglycerol (didodecanoyl, n-C12:0) + Phosphate in the cytosol. Phosphatidylglycerol phosphate phosphatase (n-C14:0) (EC 3.1.3.27), no gene assigned.
- Dodecanoly-phosphate (n-C12:0) + H2O => Dodecanoate (n-C12:0) + 2 H+ + Phosphate in the cytosol. Acylphosphatase (C12:0), encoded by WP_067331895.1.
- 2-Acyl-sn-glycero-3-phosphoethanolamine (n-C12:0) + ATP + Dodecanoate (n-C12:0) => AMP + Phosphatidylethanolamine (didodecanoyl, n-C12:0) + Diphosphate in the cytosol. 2-acyl-glycerophospho-ethanolamine acyltransferase (n-C12:0), encoded by WP_067329022.1.
- H+ + Myristoyl-ACP (n-C14:0ACP) + Phosphate => Acyl carrier protein + Tetradecanoyl-phosphate (n-C14:0) in the cytosol. Acyl-(acyl carrier protein):phosphate acyltransferase (C14:0), encoded by WP_067331308.1.
- Glycerol 3-phosphate + Tetradecanoyl-phosphate (n-C14:0) => 1-tetradecanoyl-sn-glycerol 3-phosphate + H+ + Phosphate in the cytosol. Acyl-phosphate:glycerol-3-phosphate acyltransferase (C14:0), encoded by WP_067331248.1.
- 1-tetradecanoyl-sn-glycerol 3-phosphate + Myristoyl-ACP (n-C14:0ACP) => Acyl carrier protein + 1,2-ditetradecanoyl-sn-glycerol 3-phosphate in the cytosol. 1-tetradecanoyl-sn-glycerol 3-phosphate O-acyltransferase (n-C14:0) (EC 2.3.1.51), no gene assigned.
- CTP + H+ + 1,2-ditetradecanoyl-sn-glycerol 3-phosphate => CDP-1,2-ditetradecanoylglycerol + Diphosphate in the cytosol. CDP-diacylglycerol synthetase (n-C14:0) (EC 2.7.7.41), encoded by WP_067331240.1.
- CDP-1,2-ditetradecanoylglycerol + Glycerol 3-phosphate => CMP + H+ + Phosphatidylglycerophosphate (ditetradecanoyl, n-C14:0) in the cytosol. Phosphatidylglycerol synthase (n-C14:0), encoded by WP_067329566.1 or WP_067331005.1.
- H2O + Phosphatidylglycerophosphate (ditetradecanoyl, n-C14:0) => Phosphatidylglycerol (ditetradecanoyl, n-C14:0) + Phosphate in the cytosol. Phosphatidylglycerol phosphate phosphatase (n-C14:0), no gene assigned.
- H2O + Tetradecanoyl-phosphate (n-C14:0) => 2 H+ + Phosphate + Tetradecanoate (n-C14:0) in the cytosol. Acylphosphatase (C14:0), encoded by WP_067331895.1.
- 2-Acyl-sn-glycero-3-phosphoethanolamine (n-C14:0) + ATP + Tetradecanoate (n-C14:0) => AMP + Phosphatidylethanolamine (ditetradecanoyl, n-C14:0) + Diphosphate in the cytosol. 2-acyl-glycerophospho-ethanolamine acyltransferase (n-C14:0), encoded by WP_067329022.1.
- H+ + Phosphate + Cis-tetradec-7-enoyl-[acyl-carrier protein] (n-C14:1) => Acyl carrier protein + Tetradecanoyl-phosphate (n-C14:1) in the cytosol. Acyl-(acyl carrier protein):phosphate acyltransferase (C14:1), encoded by WP_067331308.1.
- Glycerol 3-phosphate + Tetradecanoyl-phosphate (n-C14:1) => 1-tetradec-7-enoyl-sn-glycerol 3-phosphate + H+ + Phosphate in the cytosol. Acyl-phosphate:glycerol-3-phosphate acyltransferase (C14:1), encoded by WP_067331248.1.
- 1-tetradec-7-enoyl-sn-glycerol 3-phosphate + Cis-tetradec-7-enoyl-[acyl-carrier protein] (n-C14:1) => Acyl carrier protein + 1,2-ditetradec-7-enoyl-sn-glycerol 3-phosphate in the cytosol. 1-tetradec-7-enoyl-sn-glycerol 3-phosphate O-acyltransferase (n-C14:1) (EC 2.3.1.51), no gene assigned.
- CTP + H+ + 1,2-ditetradec-7-enoyl-sn-glycerol 3-phosphate => CDP-1,2-ditetradec-7-enoylglycerol + Diphosphate in the cytosol. CDP-diacylglycerol synthetase (n-C14:1) (EC 2.7.7.41), no gene assigned.
- CDP-1,2-ditetradec-7-enoylglycerol + Glycerol 3-phosphate => CMP + H+ + Phosphatidylglycerophosphate (ditetradec-7-enoyl, n-C14:1) in the cytosol. Phosphatidylglycerol synthase (n-C14:1), encoded by WP_067329566.1 or WP_067331005.1.
- H2O + Tetradecanoyl-phosphate (n-C14:1) => 2 H+ + Phosphate + Tetradecenoate (n-C14:1) in the cytosol. Acylphosphatase (C14:1), encoded by WP_067331895.1.
- 2-Acyl-sn-glycero-3-phosphoethanolamine (n-C14:1) + ATP + Tetradecenoate (n-C14:1) => AMP + Phosphatidylethanolamine (ditetradec-7-enoyl, n-C14:1) + Diphosphate in the cytosol. 2-acyl-glycerophospho-ethanolamine acyltransferase (n-C14:1), encoded by WP_067329022.1.
- 2-Acyl-sn-glycero-3-phosphoglycerol (n-C14:1) + ATP + Tetradecenoate (n-C14:1) => AMP + Phosphatidylglycerol (ditetradec-7-enoyl, n-C14:1) + Diphosphate in the cytosol. 2-acyl-glycerophospho-glycerol acyltransferase (n-C14:1), encoded by WP_067329022.1.
- H+ + Palmitoyl-ACP (n-C16:0ACP) + Phosphate => Acyl carrier protein + Hexadecanoyl-phosphate (n-C16:0) in the cytosol. Acyl-(acyl carrier protein):phosphate acyltransferase (C16:0), encoded by WP_067331308.1.
- Glycerol 3-phosphate + Hexadecanoyl-phosphate (n-C16:0) => 1-hexadecanoyl-sn-glycerol 3-phosphate + H+ + Phosphate in the cytosol. Acyl-phosphate:glycerol-3-phosphate acyltransferase (C16:0), encoded by WP_067331248.1.
- 1-hexadecanoyl-sn-glycerol 3-phosphate + Palmitoyl-ACP (n-C16:0ACP) => Acyl carrier protein + 1,2-dihexadecanoyl-sn-glycerol 3-phosphate in the cytosol. 1-hexadecanoyl-sn-glycerol 3-phosphate O-acyltransferase (n-C16:0) (EC 2.3.1.51), no gene assigned.
- CTP + H+ + 1,2-dihexadecanoyl-sn-glycerol 3-phosphate => CDP-1,2-dihexadecanoylglycerol + Diphosphate in the cytosol. CDP-diacylglycerol synthetase (n-C16:0) (EC 2.7.7.41), encoded by WP_067331240.1.
- CDP-1,2-dihexadecanoylglycerol + Glycerol 3-phosphate => CMP + H+ + Phosphatidylglycerophosphate (dihexadecanoyl, n-C16:0) in the cytosol. Phosphatidylglycerol synthase (n-C16:0) (EC 2.7.8.5), encoded by WP_067329566.1 or WP_067331005.1.
- H2O + Phosphatidylglycerophosphate (dihexadecanoyl, n-C16:0) => Phosphatidylglycerol (dihexadecanoyl, n-C16:0) + Phosphate in the cytosol. Phosphatidylglycerol phosphate phosphatase (n-C16:0) (EC 3.1.3.27), no gene assigned.
- H2O + Hexadecanoyl-phosphate (n-C16:0) => 2 H+ + Hexadecanoate (n-C16:0) + Phosphate in the cytosol. Acylphosphatase (C16:0), encoded by WP_067331895.1.
- 2-Acyl-sn-glycero-3-phosphoethanolamine (n-C16:0) + ATP + Hexadecanoate (n-C16:0) => AMP + Phosphatidylethanolamine (dihexadecanoyl, n-C16:0) + Diphosphate in the cytosol. 2-acyl-glycerophospho-ethanolamine acyltransferase (n-C16:0) (EC 2.3.1.40), encoded by WP_067329022.1.
- H+ + Cis-hexadec-9-enoyl-[acyl-carrier protein] (n-C16:1) + Phosphate => Acyl carrier protein + Hexadecanoyl-phosphate (n-C16:1) in the cytosol. Acyl-(acyl carrier protein):phosphate acyltransferase (C16:1), encoded by WP_067331308.1.
- Glycerol 3-phosphate + Hexadecanoyl-phosphate (n-C16:1) => 1-hexadec-9-enoyl-sn-glycerol 3-phosphate + H+ + Phosphate in the cytosol. Acyl-phosphate:glycerol-3-phosphate acyltransferase (C16:1), encoded by WP_067331248.1.
- 1-hexadec-9-enoyl-sn-glycerol 3-phosphate + Cis-hexadec-9-enoyl-[acyl-carrier protein] (n-C16:1) => Acyl carrier protein + 1,2-dihexadec-9-enoyl-sn-glycerol 3-phosphate in the cytosol. 1-hexadec-7-enoyl-sn-glycerol 3-phosphate O-acyltransferase (n-C16:1) (EC 2.3.1.51), no gene assigned.
- CTP + H+ + 1,2-dihexadec-9-enoyl-sn-glycerol 3-phosphate => CDP-1,2-dihexadec-9-enoylglycerol + Diphosphate in the cytosol. CDP-diacylglycerol synthetase (n-C16:1) (EC 2.7.7.41), encoded by WP_067331240.1.
- CDP-1,2-dihexadec-9-enoylglycerol + Glycerol 3-phosphate => CMP + H+ + Phosphatidylglycerophosphate (dihexadec-9-enoyl, n-C16:1) in the cytosol. Phosphatidylglycerol synthase (n-C16:1) (EC 2.7.8.5), encoded by WP_067329566.1 or WP_067331005.1.
- H2O + Phosphatidylglycerophosphate (dihexadec-9-enoyl, n-C16:1) => Phosphatidylglycerol (dihexadec-9-enoyl, n-C16:1) + Phosphate in the cytosol. Phosphatidylglycerol phosphate phosphatase (n-C16:1) (EC 3.1.3.27), no gene assigned.
- CDP-1,2-dihexadec-9-enoylglycerol + L-Serine => CMP + H+ + Phosphatidylserine (dihexadec-9-enoyl, n-C16:1) in the cytosol. Phosphatidylserine syntase (n-C16:1) (EC 2.7.8.8), encoded by WP_067331479.1.
- H+ + Phosphatidylserine (dihexadec-9-enoyl, n-C16:1) => CO2 + Phosphatidylethanolamine (dihexadec-9enoyl, n-C16:1) in the cytosol. Phosphatidylserine decarboxylase (n-C16:1) (EC 4.1.1.65), no gene assigned.
- H2O + Hexadecanoyl-phosphate (n-C16:1) => 2 H+ + Hexadecenoate (n-C16:1) + Phosphate in the cytosol. Acylphosphatase (C16:1), encoded by WP_067331895.1.
- H+ + Octadecanoyl-ACP (n-C18:0ACP) + Phosphate => Acyl carrier protein + Octadecanoyl-phosphate (n-C18:0) in the cytosol. Acyl-(acyl carrier protein):phosphate acyltransferase (C18:0), encoded by WP_067331308.1.
- Glycerol 3-phosphate + Octadecanoyl-phosphate (n-C18:0) => 1-octadecanoyl-sn-glycerol 3-phosphate + H+ + Phosphate in the cytosol. Acyl-phosphate:glycerol-3-phosphate acyltransferase (C18:0), encoded by WP_067331248.1.
- 1-octadecanoyl-sn-glycerol 3-phosphate + Octadecanoyl-ACP (n-C18:0ACP) => Acyl carrier protein + 1,2-dioctadecanoyl-sn-glycerol 3-phosphate in the cytosol. 1-octadecanoyl-sn-glycerol 3-phosphate O-acyltransferase (n-C18:0) (EC 2.3.1.51), no gene assigned.
- CTP + H+ + 1,2-dioctadecanoyl-sn-glycerol 3-phosphate => CDP-1,2-dioctadecanoylglycerol + Diphosphate in the cytosol. CDP-diacylglycerol synthetase (n-C18:0) (EC 2.7.7.41), encoded by WP_067331240.1.
- CDP-1,2-dioctadecanoylglycerol + Glycerol 3-phosphate => CMP + H+ + Phosphatidylglycerophosphate (dioctadecanoyl, n-C18:0) in the cytosol. Phosphatidylglycerol synthase (n-C18:0) (EC 2.7.8.5), encoded by WP_067329566.1 or WP_067331005.1.
- H2O + Phosphatidylglycerophosphate (dioctadecanoyl, n-C18:0) => Phosphatidylglycerol (dioctadecanoyl, n-C18:0) + Phosphate in the cytosol. Phosphatidylglycerol phosphate phosphatase (n-C18:0) (EC 3.1.3.27), no gene assigned.
- H2O + Octadecanoyl-phosphate (n-C18:0) => 2 H+ + Octadecanoate (n-C18:0) + Phosphate in the cytosol. Acylphosphatase (C18:0), encoded by WP_067331895.1.
- 2-Acyl-sn-glycero-3-phosphoethanolamine (n-C18:0) + ATP + Octadecanoate (n-C18:0) => AMP + Phosphatidylethanolamine (dioctadecanoyl, n-C18:0) + Diphosphate in the cytosol. 2-acyl-glycerophospho-ethanolamine acyltransferase (n-C18:0) (EC 2.3.1.40), encoded by WP_067329022.1.
- H+ + Cis-octadec-11-enoyl-[acyl-carrier protein] (n-C18:1) + Phosphate => Acyl carrier protein + Octadecanoyl-phosphate (n-C18:1) in the cytosol. Acyl-(acyl carrier protein):phosphate acyltransferase (C18:1), encoded by WP_067331308.1.
- Glycerol 3-phosphate + Octadecanoyl-phosphate (n-C18:1) => 1-octadec-11-enoyl-sn-glycerol 3-phosphate + H+ + Phosphate in the cytosol. Acyl-phosphate:glycerol-3-phosphate acyltransferase (C18:1), encoded by WP_067331248.1.
- 1-octadec-11-enoyl-sn-glycerol 3-phosphate + Cis-octadec-11-enoyl-[acyl-carrier protein] (n-C18:1) => Acyl carrier protein + 1,2-dioctadec-11-enoyl-sn-glycerol 3-phosphate in the cytosol. 1-octadec-7-enoyl-sn-glycerol 3-phosphate O-acyltransferase (n-C18:1) (EC 2.3.1.51), no gene assigned.
- CTP + H+ + 1,2-dioctadec-11-enoyl-sn-glycerol 3-phosphate => CDP-1,2-dioctadec-11-enoylglycerol + Diphosphate in the cytosol. CDP-diacylglycerol synthetase (n-C18:1) (EC 2.7.7.41), encoded by WP_067331240.1.
- CDP-1,2-dioctadec-11-enoylglycerol + Glycerol 3-phosphate => CMP + H+ + Phosphatidylglycerophosphate (dioctadec-11-enoyl, n-C18:1) in the cytosol. Phosphatidylglycerol synthase (n-C18:1) (EC 2.7.8.5), encoded by WP_067329566.1 or WP_067331005.1.
- H2O + Phosphatidylglycerophosphate (dioctadec-11-enoyl, n-C18:1) => Phosphatidylglycerol (dioctadec-11-enoyl, n-C18:1) + Phosphate in the cytosol. Phosphatidylglycerol phosphate phosphatase (n-C18:1) (EC 3.1.3.27), no gene assigned.
- H2O + Octadecanoyl-phosphate (n-C18:1) => 2 H+ + Octadecenoate (n-C18:1) + Phosphate in the cytosol. Acylphosphatase (C18:1), encoded by WP_067331895.1.
- 2-Acyl-sn-glycero-3-phosphoethanolamine (n-C18:1) + ATP + Octadecenoate (n-C18:1) => AMP + Phosphatidylethanolamine (dioctadec-11-enoyl, n-C18:1) + Diphosphate in the cytosol. 2-acyl-glycerophospho-ethanolamine acyltransferase (n-C18:1), encoded by WP_067329022.1.
- 2-Acyl-sn-glycero-3-phosphoethanolamine (n-C16:1) + H2O => Sn-Glycero-3-phosphoethanolamine + H+ + Hexadecenoate (n-C16:1) in the cytosol. Lysophospholipase L2 (2-acylglycerophosphoethanolamine, n-C16:1), no gene assigned.
- Sn-Glycero-3-phosphoethanolamine + H2O => Ethanolamine + Glycerol 3-phosphate + H+ in the cytosol. Glycerophosphodiester phosphodiesterase (Glycerophosphoethanolamine) (EC 3.1.4.46), encoded by WP_067330804.1 or WP_082791984.1.
- Dodecanoyl-ACP (n-C12:0ACP) + Glycerol 3-phosphate => 1-dodecanoyl-sn-glycerol 3-phosphate + Acyl carrier protein in the cytosol. Glycerol-3-phosphate acyltransferase (C12:0) (EC 2.3.1.15), encoded by WP_067331308.1.
- Glycerol 3-phosphate + Myristoyl-ACP (n-C14:0ACP) => 1-tetradecanoyl-sn-glycerol 3-phosphate + Acyl carrier protein in the cytosol. Glycerol-3-phosphate acyltransferase (C14:0) (EC 2.3.1.15), encoded by WP_067331308.1.
- Glycerol 3-phosphate + Palmitoyl-ACP (n-C16:0ACP) => 1-hexadecanoyl-sn-glycerol 3-phosphate + Acyl carrier protein in the cytosol. Glycerol-3-phosphate acyltransferase (C16:0) (EC 2.3.1.15), encoded by WP_067331308.1.
- Glycerol 3-phosphate + Cis-hexadec-9-enoyl-[acyl-carrier protein] (n-C16:1) => 1-hexadec-9-enoyl-sn-glycerol 3-phosphate + Acyl carrier protein in the cytosol. Glycerol-3-phosphate acyltransferase (C16:1) (EC 2.3.1.15), encoded by WP_067331308.1.
- Glycerol 3-phosphate + Octadecanoyl-ACP (n-C18:0ACP) => 1-octadecanoyl-sn-glycerol 3-phosphate + Acyl carrier protein in the cytosol. Glycerol-3-phosphate acyltransferase (C18:0) (EC 2.3.1.15), encoded by WP_067331308.1.
- Glycerol 3-phosphate + Cis-octadec-11-enoyl-[acyl-carrier protein] (n-C18:1) => 1-octadec-11-enoyl-sn-glycerol 3-phosphate + Acyl carrier protein in the cytosol. Glycerol-3-phosphate acyltransferase (C18:1) (EC 2.3.1.15), encoded by WP_067331308.1.
- Glycerol 3-phosphate + NAD+ <=> Dihydroxyacetone phosphate + H+ + NADH in the cytosol. Glycerol-3-phosphate dehydrogenase (NAD) (EC 1.1.1.94), encoded by WP_067328534.1.
- 2-Acyl-sn-glycero-3-phosphoglycerol (n-C16:1) + H2O => Glycerophosphoglycerol + H+ + Hexadecenoate (n-C16:1) in the cytosol. Lysophospholipase L2 (2-acylglycerophosphoglycerol, n-C16:1), no gene assigned.
- Glycerophosphoglycerol + H2O => Glycerol + Glycerol 3-phosphate + H+ in the cytosol. Glycerophosphodiester phosphodiesterase (Glycerophosphoglycerol) (EC 3.1.4.46), encoded by WP_067330804.1.
- H2O + Phosphatidylglycerophosphate (didodecanoyl, n-C12:0) => Phosphatidylglycerol (didodecanoyl, n-C12:0) + Phosphate in the periplasm. Phosphatidylglycerol phosphate phosphatase (periplasm, n-C14:0) (EC 3.1.3.27), no gene assigned.
- 2 Phosphatidylglycerol (didodecanoyl, n-C12:0) <=> Cardiolipin (tetradodecanoyl, n-C12:0) + Glycerol in the periplasm. Cardiolipin synthase (periplasmic, n-C12:0), encoded by WP_067328782.1 or WP_067330116.1.
- Cardiolipin (tetradodecanoyl, n-C12:0) + H2O => H+ + 1,2-didodecanoyl-sn-glycerol 3-phosphate + Phosphatidylglycerol (didodecanoyl, n-C12:0) in the periplasm. Cardiolipin hydrolase (periplasm, n-C12:0), no gene assigned.
- H2O + 1,2-didodecanoyl-sn-glycerol 3-phosphate => 1-dodecanoyl-sn-glycerol 3-phosphate + Dodecanoate (n-C12:0) + H+ in the periplasm. Phospholipase A2 (phosphatidate, n-C12:0) (periplasm) (EC 3.1.1.4), no gene assigned.
- 1-dodecanoyl-sn-glycerol 3-phosphate + H2O => Dodecanoate (n-C12:0) + Glycerol 3-phosphate + H+ in the periplasm. Lysophospholipase L1 (2-acylglycerophosphotidate, n-C12:0) (periplasm) (EC 3.1.1.5), encoded by WP_067329371.1.
- 2 Phosphatidylglycerol (ditetradecanoyl, n-C14:0) <=> Cardiolipin (tetratetradecanoyl, n-C14:0) + Glycerol in the periplasm. Cardiolipin synthase (periplasmic, n-C14:0), encoded by WP_067330116.1.
- Cardiolipin (tetratetradecanoyl, n-C14:0) + H2O => H+ + 1,2-ditetradecanoyl-sn-glycerol 3-phosphate + Phosphatidylglycerol (ditetradecanoyl, n-C14:0) in the periplasm. Cardiolipin hydrolase (periplasm, n-C14:0), no gene assigned.
- H2O + 1,2-ditetradecanoyl-sn-glycerol 3-phosphate => 1-tetradecanoyl-sn-glycerol 3-phosphate + H+ + Tetradecanoate (n-C14:0) in the periplasm. Phospholipase A2 (phosphatidate, n-C14:0) (periplasm) (EC 3.1.1.4), no gene assigned.
- 1-tetradecanoyl-sn-glycerol 3-phosphate + H2O => Glycerol 3-phosphate + H+ + Tetradecanoate (n-C14:0) in the periplasm. Lysophospholipase L1 (2-acylglycerophosphotidate, n-C14:0) (periplasm) (EC 3.1.1.5), encoded by WP_067329371.1.
- 2 Phosphatidylglycerol (ditetradec-7-enoyl, n-C14:1) <=> Cardiolipin (tetratetradec-7-enoyl, n-C14:1) + Glycerol in the periplasm. Cardiolipin synthase (periplasmic, n-C14:1), encoded by WP_067330116.1.
- Cardiolipin (tetratetradec-7-enoyl, n-C14:1) + H2O => H+ + 1,2-ditetradec-7-enoyl-sn-glycerol 3-phosphate + Phosphatidylglycerol (ditetradec-7-enoyl, n-C14:1) in the periplasm. Cardiolipin hydrolase (periplasm, n-C14:1), no gene assigned.
- H2O + 1,2-ditetradec-7-enoyl-sn-glycerol 3-phosphate => 1-tetradec-7-enoyl-sn-glycerol 3-phosphate + H+ + Tetradecenoate (n-C14:1) in the periplasm. Phospholipase A2 (phosphatidate, n-C14:1) (periplasm) (EC 3.1.1.4), no gene assigned.
- 1-tetradec-7-enoyl-sn-glycerol 3-phosphate + H2O => Glycerol 3-phosphate + H+ + Tetradecenoate (n-C14:1) in the periplasm. Lysophospholipase L1 (2-acylglycerophosphotidate, n-C14:1) (periplasm) (EC 3.1.1.5), encoded by WP_067329371.1.
- H2O + Phosphatidylglycerol (ditetradec-7-enoyl, n-C14:1) => 2-Acyl-sn-glycero-3-phosphoglycerol (n-C14:1) + H+ + Tetradecenoate (n-C14:1) in the periplasm. Phospholipase A1 (phosphatidylglycerol, n-C14:1) (periplasm), no gene assigned.
- 2 Phosphatidylglycerol (dihexadecanoyl, n-C16:0) <=> Cardiolipin (tetrahexadecanoyl, n-C16:0) + Glycerol in the periplasm. Cardiolipin synthase (periplasmic, n-C16:0), encoded by WP_067328782.1 or WP_067330116.1.
- Cardiolipin (tetrahexadecanoyl, n-C16:0) + H2O => H+ + 1,2-dihexadecanoyl-sn-glycerol 3-phosphate + Phosphatidylglycerol (dihexadecanoyl, n-C16:0) in the periplasm. Cardiolipin hydrolase (periplasm, n-C16:0), no gene assigned.
- H2O + 1,2-dihexadecanoyl-sn-glycerol 3-phosphate => 1-hexadecanoyl-sn-glycerol 3-phosphate + H+ + Hexadecanoate (n-C16:0) in the periplasm. Phospholipase A2 (phosphatidate, n-C16:0) (periplasm) (EC 3.1.1.4), no gene assigned.
- 1-hexadecanoyl-sn-glycerol 3-phosphate + H2O => Glycerol 3-phosphate + H+ + Hexadecanoate (n-C16:0) in the periplasm. Lysophospholipase L1 (2-acylglycerophosphotidate, n-C16:0) (periplasm) (EC 3.1.1.5), encoded by WP_067329371.1.
- 2 Phosphatidylglycerol (dihexadec-9-enoyl, n-C16:1) <=> Cardiolipin (tetrahexadec-9-enoyl, n-C16:1) + Glycerol in the periplasm. Cardiolipin synthase (periplasmic, n-C16:1), encoded by WP_067328782.1 or WP_067330116.1.
- Cardiolipin (tetrahexadec-9-enoyl, n-C16:1) + H2O => H+ + 1,2-dihexadec-9-enoyl-sn-glycerol 3-phosphate + Phosphatidylglycerol (dihexadec-9-enoyl, n-C16:1) in the periplasm. Cardiolipin hydrolase (periplasm, n-C16:1), no gene assigned.
- H2O + 1,2-dihexadec-9-enoyl-sn-glycerol 3-phosphate => 1-hexadec-9-enoyl-sn-glycerol 3-phosphate + H+ + Hexadecenoate (n-C16:1) in the periplasm. Phospholipase A2 (phosphatidate, n-C16:1) (periplasm), no gene assigned.
- 1-hexadec-9-enoyl-sn-glycerol 3-phosphate + H2O => Glycerol 3-phosphate + H+ + Hexadecenoate (n-C16:1) in the periplasm. Lysophospholipase L1 (2-acylglycerophosphotidate, n-C16:1) (periplasm), encoded by WP_067329371.1.
- H2O + Phosphatidylglycerol (dihexadec-9-enoyl, n-C16:1) => 2-Acyl-sn-glycero-3-phosphoglycerol (n-C16:1) + H+ + Hexadecenoate (n-C16:1) in the periplasm. Phospholipase A1 (phosphatidylglycerol, n-C16:1) (periplasm), no gene assigned.
- 2 Phosphatidylglycerol (dioctadecanoyl, n-C18:0) <=> Cardiolipin (tetraoctadecanoyl, n-C18:0) + Glycerol in the periplasm. Cardiolipin synthase (periplasmic, n-C18:0), encoded by WP_067328782.1 or WP_067330116.1.
- Cardiolipin (tetraoctadecanoyl, n-C18:0) + H2O => H+ + 1,2-dioctadecanoyl-sn-glycerol 3-phosphate + Phosphatidylglycerol (dioctadecanoyl, n-C18:0) in the periplasm. Cardiolipin hydrolase (periplasm, n-C18:0), no gene assigned.
- H2O + 1,2-dioctadecanoyl-sn-glycerol 3-phosphate => 1-octadecanoyl-sn-glycerol 3-phosphate + H+ + Octadecanoate (n-C18:0) in the periplasm. Phospholipase A2 (phosphatidate, n-C18:0) (periplasm) (EC 3.1.1.4), no gene assigned.
- 1-octadecanoyl-sn-glycerol 3-phosphate + H2O => Glycerol 3-phosphate + H+ + Octadecanoate (n-C18:0) in the periplasm. Lysophospholipase L1 (2-acylglycerophosphotidate, n-C18:0) (periplasm) (EC 3.1.1.5), encoded by WP_067329371.1.
- 2 Phosphatidylglycerol (dioctadec-11-enoyl, n-C18:1) <=> Cardiolipin (tetraoctadec-11-enoyl, n-C18:1) + Glycerol in the periplasm. Cardiolipin synthase (periplasmic, n-C18:1), encoded by WP_067328782.1 or WP_067330116.1.
- Cardiolipin (tetraoctadec-11-enoyl, n-C18:1) + H2O => H+ + 1,2-dioctadec-11-enoyl-sn-glycerol 3-phosphate + Phosphatidylglycerol (dioctadec-11-enoyl, n-C18:1) in the periplasm. Cardiolipin hydrolase (periplasm, n-C18:1), no gene assigned.
- H2O + 1,2-dioctadec-11-enoyl-sn-glycerol 3-phosphate => 1-octadec-11-enoyl-sn-glycerol 3-phosphate + H+ + Octadecenoate (n-C18:1) in the periplasm. Phospholipase A2 (phosphatidate, n-C18:1) (periplasm), no gene assigned.
- 1-octadec-11-enoyl-sn-glycerol 3-phosphate + H2O => Glycerol 3-phosphate + H+ + Octadecenoate (n-C18:1) in the periplasm. Lysophospholipase L1 (2-acylglycerophosphotidate, n-C18:1) (periplasm), encoded by WP_067329371.1.
- H2O + Phosphatidylglycerophosphate (ditetradecanoyl, n-C14:0) => Phosphatidylglycerol (ditetradecanoyl, n-C14:0) + Phosphate in the periplasm. Phosphatidylglycerol phosphate phosphatase (periplasm, n-C14:0), no gene assigned.
- H2O + Phosphatidylglycerophosphate (ditetradec-7-enoyl, n-C14:1) => Phosphatidylglycerol (ditetradec-7-enoyl, n-C14:1) + Phosphate in the periplasm. Phosphatidylglycerol phosphate phosphatase (periplasm, n-C14:1), no gene assigned.
- H2O + Phosphatidylglycerophosphate (dihexadecanoyl, n-C16:0) => Phosphatidylglycerol (dihexadecanoyl, n-C16:0) + Phosphate in the periplasm. Phosphatidylglycerol phosphate phosphatase (periplasm, n-C16:0) (EC 3.1.3.27), no gene assigned.
- H2O + Phosphatidylglycerophosphate (dihexadec-9-enoyl, n-C16:1) => Phosphatidylglycerol (dihexadec-9-enoyl, n-C16:1) + Phosphate in the periplasm. Phosphatidylglycerol phosphate phosphatase (periplasm, n-C16:1) (EC 3.1.3.27), no gene assigned.
- H2O + Phosphatidylglycerophosphate (dioctadecanoyl, n-C18:0) => Phosphatidylglycerol (dioctadecanoyl, n-C18:0) + Phosphate in the periplasm. Phosphatidylglycerol phosphate phosphatase (periplasm, n-C18:0) (EC 3.1.3.27), no gene assigned.
- H2O + Phosphatidylglycerophosphate (dioctadec-11-enoyl, n-C18:1) => Phosphatidylglycerol (dioctadec-11-enoyl, n-C18:1) + Phosphate in the periplasm. Phosphatidylglycerol phosphate phosphatase (periplasm, n-C18:1) (EC 3.1.3.27), no gene assigned.
- H2O + Phosphatidylethanolamine (didodecanoyl, n-C12:0) => 2-Acyl-sn-glycero-3-phosphoethanolamine (n-C12:0) + Dodecanoate (n-C12:0) + H+ in the periplasm. Phospholipase A1 (phosphatidylethanolamine, n-C12:0) (periplasm), no gene assigned.
- H2O + Phosphatidylethanolamine (ditetradecanoyl, n-C14:0) => 2-Acyl-sn-glycero-3-phosphoethanolamine (n-C14:0) + H+ + Tetradecanoate (n-C14:0) in the periplasm. Phospholipase A1 (phosphatidylethanolamine, n-C14:0) (periplasm), no gene assigned.
- H2O + Phosphatidylethanolamine (ditetradec-7-enoyl, n-C14:1) => 2-Acyl-sn-glycero-3-phosphoethanolamine (n-C14:1) + H+ + Tetradecenoate (n-C14:1) in the periplasm. Phospholipase A1 (phosphatidylethanolamine, n-C14:1) (periplasm), no gene assigned.
- H2O + Phosphatidylethanolamine (dihexadecanoyl, n-C16:0) => 2-Acyl-sn-glycero-3-phosphoethanolamine (n-C16:0) + H+ + Hexadecanoate (n-C16:0) in the periplasm. Phospholipase A1 (phosphatidylethanolamine, n-C16:0) (periplasm) (EC 3.1.1.32), no gene assigned.
- H2O + Phosphatidylethanolamine (dihexadec-9enoyl, n-C16:1) => 2-Acyl-sn-glycero-3-phosphoethanolamine (n-C16:1) + H+ + Hexadecenoate (n-C16:1) in the periplasm. Phospholipase A1 (phosphatidylethanolamine, n-C16:1) (periplasm), no gene assigned.
- H2O + Phosphatidylethanolamine (dioctadecanoyl, n-C18:0) => 2-Acyl-sn-glycero-3-phosphoethanolamine (n-C18:0) + H+ + Octadecanoate (n-C18:0) in the periplasm. Phospholipase A1 (phosphatidylethanolamine, n-C18:0) (periplasm) (EC 3.1.1.32), no gene assigned.
- H2O + Phosphatidylethanolamine (dioctadec-11-enoyl, n-C18:1) => 2-Acyl-sn-glycero-3-phosphoethanolamine (n-C18:1) + H+ + Octadecenoate (n-C18:1) in the periplasm. Phospholipase A1 (phosphatidylethanolamine, n-C18:1) (periplasm), no gene assigned.